S-adenosyl-L-methionine biosynthesis in Halopseudomonas yangmingensis

Class: Amino-acid biosynthesis. Proteins placed by automatic annotation (unreviewed entries).

Sub-pathway: S-adenosyl-L-methionine from L-methionine
Step 1 of 1: methionine adenosyltransferase (EC 2.5.1.6). Genes: metK (SAMN05216217_102209, A0A1I4PAW8)
  L-methionine + ATP + H2O = S-adenosyl-L-methionine + phosphate + diphosphate [RHEA:21080]
